# Mycolic acid biosynthesis - Microbacterium wangruii
KEGG pathway mwn00074
Organism: Microbacterium wangruii (Prokaryotes > Bacteria > Actinomycetota > Microbacterium)
Genes are placed on KEGG's reference pathway by orthology. The organism may not use every step.
Only part of this genome's gene assignments is listed here.
Class: Metabolism > Lipid metabolism

Reactions
Acetyl-CoA => Malonyl-CoA. ATP + Acetyl-CoA + HCO3- <=> ADP + Orthophosphate + Malonyl-CoA (R00742, EC 6.4.1.2). Catalysed by acetyl-CoA/propionyl-CoA/long-chain acyl-CoA carboxylase, biotin carboxylase, biotin carboxyl carrier protein: QNO26_11680.
Very-long-chain acyl-CoA => Very-long-chain alpha-carboxyacyl-CoA. ATP + Very-long-chain acyl-CoA + HCO3- <=> ADP + Orthophosphate + Very-long-chain alpha-carboxyacyl-CoA (R13256, EC 6.4.1.-). Catalysed by acetyl-CoA/propionyl-CoA/long-chain acyl-CoA carboxylase, biotin carboxylase, biotin carboxyl carrier protein: QNO26_11680.
